A KEGG organism pathway
Organism: Flavobacterium pectinovorum (Prokaryotes > Bacteria > Bacteroidota > Flavobacterium)
Projected from a reference pathway through KEGG orthologs, so not all of it need apply to this organism.

Reactions:
- Daidzin => Daidzein. Daidzin + H2O <=> Daidzein + beta-D-Glucose (R13051, EC 3.2.1.21). Catalysed by beta-glucosidase: bglX (Q1W71_01365), Q1W71_02030, Q1W71_02045, xyl3A (Q1W71_08170), Q1W71_08285, bglX (Q1W71_10905), Q1W71_16215, Q1W71_16225, Q1W71_20085, Q1W71_20100, Q1W71_22760, Q1W71_23960; beta-glucosidase: Q1W71_10370.
- Genistin => Genistein. Genistin + H2O <=> Genistein + beta-D-Glucose (R13052, EC 3.2.1.21). Catalysed by beta-glucosidase: bglX, Q1W71_02030, Q1W71_02045, xyl3A, Q1W71_08285, Q1W71_16215, Q1W71_16225, Q1W71_20085, Q1W71_20100, Q1W71_22760, Q1W71_23960; beta-glucosidase: Q1W71_10370.
- Rutin => Isoquercitrin. Rutin + H2O <=> Isoquercitrin + beta-L-Rhamnose (R13063, EC 3.2.1.40). Catalysed by alpha-L-rhamnosidase: Q1W71_14460, Q1W71_14480.
- Isoquercitrin => Quercetin. Isoquercitrin + H2O <=> Quercetin + beta-D-Glucose (R13065, EC 3.2.1.21). Catalysed by beta-glucosidase: bglX, Q1W71_02030, Q1W71_02045, xyl3A, Q1W71_08285, Q1W71_16215, Q1W71_16225, Q1W71_20085, Q1W71_20100, Q1W71_22760, Q1W71_23960; beta-glucosidase: Q1W71_10370.
- Naringin => Naringenin 7-O-beta-D-glucoside. Naringin + H2O <=> Naringenin 7-O-beta-D-glucoside + beta-L-Rhamnose (R13064, EC 3.2.1.40). Catalysed by alpha-L-rhamnosidase: Q1W71_14460, Q1W71_14480.
- Naringenin 7-O-beta-D-glucoside => Naringenin. Naringenin 7-O-beta-D-glucoside + H2O <=> Naringenin + beta-D-Glucose (R13081, EC 3.2.1.21). Catalysed by beta-glucosidase: bglX, Q1W71_02030, Q1W71_02045, xyl3A, Q1W71_08285, Q1W71_16215, Q1W71_16225, Q1W71_20085, Q1W71_20100, Q1W71_22760, Q1W71_23960; beta-glucosidase: Q1W71_10370.

Name of this pathway: Degradation of flavonoids - Flavobacterium pectinovorum
KEGG pathway fpec00946
Class: Metabolism > Biosynthesis of other secondary metabolites

Flavonoids are polyphenolic compounds with the C6-C3-C6 skeleton structure. Natural flavonoids, including their O-glycoside and C-glycoside forms, are synthesized as plant secondary metabolites and thus ubiquitously found in foods of plant origin. Because of the potential health benefits of dietary flavonoids, there has been much interest in characterizing the involvement of gut microbiome and identifying key metabolites and their interactions. For example, equol metabolized from soy products is known to have estrogenic activity.
